Organism: Macaca mulatta

Ligands in cell-cell communication lists:
ADAMTS1: listed by ConnectomeDB2025; inferred from the human pair; PMID 36028175
APOC3: listed by ConnectomeDB2025; inferred from the human pair; PMID 27400128
APOE (Apolipoprotein E): listed by ConnectomeDB2025; inferred from the human pair; PMID 22622580, 2779654, 31677479
APP (Amyloid-beta precursor protein (Fragment)): listed by ConnectomeDB2025; inferred from the human pair; PMID 12212791, 7543026
C1QA: listed by ConnectomeDB2025; inferred from the human pair; PMID 11560994
C1QB: listed by ConnectomeDB2025; inferred from the human pair; PMID 11560994
C3: listed by ConnectomeDB2025; inferred from the human pair; PMID 10608878
C4BPA: listed by ConnectomeDB2025; inferred from the human pair; PMID 11705989
CALR: listed by ConnectomeDB2025; inferred from the human pair; PMID 16239148, 22045000, 22234309
CCN1: listed by ConnectomeDB2025; inferred from the human pair; PMID 22363611
CCN2: listed by ConnectomeDB2025; inferred from the human pair; PMID 14585398
CEMIP: listed by ConnectomeDB2025; inferred from the human pair; PMID 36028175
F8: listed by ConnectomeDB2025; inferred from the human pair; PMID 12522143
F9: listed by ConnectomeDB2025; inferred from the human pair; PMID 12522212
HGFAC: listed by ConnectomeDB2025; inferred from the human pair; PMID 36028175
HMGB1: listed by ConnectomeDB2025; inferred from the human pair; PMID 36028175
HMGB2: listed by ConnectomeDB2025; inferred from the human pair; PMID 36028175
HPX: listed by ConnectomeDB2025; inferred from the human pair; PMID 15947085
HSP90AA1: listed by ConnectomeDB2025; inferred from the human pair; PMID 11290339, 31273033
HSP90B1: listed by ConnectomeDB2025; inferred from the human pair; PMID 11248808, 11290339
HSPA4: listed by ConnectomeDB2025; inferred from the human pair; PMID 27925208
IGFBP7: listed by ConnectomeDB2025; inferred from the human pair; PMID 36028175
LIF: listed by ConnectomeDB2025; inferred from the human pair; PMID 36028175
LIPC: listed by ConnectomeDB2025; inferred from the human pair; PMID 7721852
LOC100427524: listed by ConnectomeDB2025; inferred from the human pair; PMID 21054788
LOC716834: listed by ConnectomeDB2025; inferred from the human pair; PMID 10652313, 12194978, 1702392
LPL: listed by ConnectomeDB2025; inferred from the human pair; PMID 1281473, 7510694, 7989348
LRPAP1: listed by ConnectomeDB2025; inferred from the human pair; PMID 1374383, 1718973
LTF: listed by ConnectomeDB2025; inferred from the human pair; PMID 1464627, 15178744
MBL2: listed by ConnectomeDB2025; inferred from the human pair; PMID 11560994, 21054788
MDK: listed by ConnectomeDB2025; inferred from the human pair; PMID 10772929
MMP1: listed by ConnectomeDB2025; inferred from the human pair; PMID 32694578, 32702237
MMP13: listed by ConnectomeDB2025; inferred from the human pair; PMID 10514495, 32694578
MMP9: listed by ConnectomeDB2025; inferred from the human pair; PMID 11279011
PDGFB: listed by ConnectomeDB2025; inferred from the human pair; PMID 11854294
PF4: listed by ConnectomeDB2025; inferred from the human pair; PMID 19605848
PLAT: listed by ConnectomeDB2025; inferred from the human pair; PMID 1502153
PLAU: listed by ConnectomeDB2025; inferred from the human pair; PMID 10896774, 8490961
PLAUR: listed by ConnectomeDB2025; inferred from the human pair; PMID 10896774
PSAP: listed by ConnectomeDB2025; inferred from the human pair; PMID 9707421
SERPINA1: listed by ConnectomeDB2025; inferred from the human pair; PMID 8626456
SERPINC1: listed by ConnectomeDB2025; inferred from the human pair; PMID 8626456
SERPIND1: listed by ConnectomeDB2025; inferred from the human pair; PMID 8626456
SERPINE1: listed by ConnectomeDB2025; inferred from the human pair; PMID 10896774, 15001579, 31792055, 8626514
SERPINE2: listed by ConnectomeDB2025; inferred from the human pair; PMID 14596620
SERPING1: listed by ConnectomeDB2025; inferred from the human pair; PMID 9388254
SFTPA1 (Pulmonary surfactant-associated protein A): listed by ConnectomeDB2025; inferred from the human pair; PMID 14531999
SFTPD (Pulmonary surfactant-associated protein D): listed by ConnectomeDB2025; inferred from the human pair; PMID 14531999
SLIT2: listed by ConnectomeDB2025; inferred from the human pair; PMID 36028175
SPARC: listed by ConnectomeDB2025; inferred from the human pair; PMID 36028175
TFPI (Tissue factor pathway inhibitor): listed by ConnectomeDB2025; inferred from the human pair; PMID 8824219
THBS1: listed by ConnectomeDB2025; inferred from the human pair; PMID 14991768, 7775583, 9045712
TIMP1 (Metalloproteinase inhibitor 1): listed by ConnectomeDB2025; inferred from the human pair; PMID 11279011, 32702237
TIMP3 (Metalloproteinase inhibitor 3): listed by ConnectomeDB2025; inferred from the human pair; PMID 32694578
TNFAIP6: listed by ConnectomeDB2025; inferred from the human pair; PMID 36028175
VWF: listed by ConnectomeDB2025; inferred from the human pair; PMID 22234691

Receptor: LRP1